# ABC transporters - Thermus thermophilus HB27
KEGG pathway tth02010
Organism: Thermus thermophilus HB27 (Prokaryotes > Bacteria > Deinococcota > Thermus)
Genes are placed on KEGG's reference pathway by orthology. The organism may not use every step.
Class: Environmental Information Processing > Membrane transport

[Interactions and regulation (reference wiring, genes placed by orthology)]
* Orthophosphate is linked to the complex of pstB + pstA + pstC + TT_C1726 [pstS] (relation type not given).
* Tungstate is linked to the complex of TT_C1934 [tupC] + TT_C1935 [tupB] + TT_C1936 [tupA] (relation type not given).
* Alkanesulfonate is linked to the complex of TT_C0420 [ssuB] + TT_C0419 [ssuC] + TT_C0421 [ssuA] (relation type not given).
* Sodium cation is linked to the complex of TT_C1559 [natA] + TT_C1558 [natB] (relation type not given).
* Spermidine/Putrescine is linked to the complex of potA + potB + potC + TT_C0873 [potD] (relation type not given).
* Thiamine is linked to the complex of TT_C1455 [thiP] + TT_C1456 [thiB] (relation type not given).
* Fe3+ is linked to the complex of sfuC + sfuB + TT_C1264 [afuA] (relation type not given).
* Molybdate is linked to the complex of TT_C0363 [modC] + modB + TT_C0365 [modA] (relation type not given).
* Lipoprotein is linked to the complex of TT_C1071 [lolD] + TT_C1775 [lolC_E_F] (relation type not given).
* Lipopolysaccharide is linked to the complex of TT_C0071 [lptB] + TT_C0030 [lptG]/TT_C0744 [lptG] + TT_C0029 [lptF] (relation type not given).
* Heme is linked to the complex of TT_C1043 [ccmA] + TT_C1042 [ccmB] + TT_C1041 [ccmC] (relation type not given).
* Maltose/Maltodextrin is linked to TT_C0211 [msmX]/TT_C0611 [msmX] (relation type not given).
* Galactose oligosaccharide/Cyclomaltodextrin/Maltodextrin is linked to the complex of TT_C0211 [msmX]/TT_C0611 [msmX] + malG + malF + TT_C1288 [cycB] (relation type not given).
* L-Valine/L-Leucine/L-Isoleucine is linked to the complex of livF + livM/livG + livM/TT_C0336 [livM] + livH + TT_C0082 [livK] group (TT_C0082 [livK], TT_C0221 [livK], TT_C0338 [livK], TT_C0597 [livK], TT_C0966 [livK]) (relation type not given).
* Melibiose/Raffinose/Isomaltotriose is linked to TT_C0211 [msmX]/TT_C0611 [msmX] (relation type not given).
* Mannitol/D-Sorbitol is linked to TT_C0211 [msmX]/TT_C0611 [msmX] (relation type not given).
* Sucrose/Maltose/alpha,alpha-Trehalose is linked to TT_C0211 [msmX]/TT_C0611 [msmX] (relation type not given).
* alpha,alpha-Trehalose/Maltose is linked to the complex of malG + malF + TT_C1627 [thuE] (relation type not given).
* Cellobiose is linked to TT_C0211 [msmX]/TT_C0611 [msmX] (relation type not given).
* alpha-1,5-L-Arabinobiose/alpha-1,5-L-Arabinotriose/alpha-1,5-L-Arabinotetraose is linked to TT_C0211 [msmX]/TT_C0611 [msmX] (relation type not given).
* Chitobiose is linked to TT_C0211 [msmX]/TT_C0611 [msmX] (relation type not given).
* Fe(III)hydroxamate is linked to TT_P0175 [fhuD] (relation type not given).
* D-Glucose/D-Mannose is linked to the complex of TT_C0211 [msmX]/TT_C0611 [msmX] + TT_C0326 [gtsC] + TT_C0327 [gtsB] + TT_C0328 [gtsA] (relation type not given).
* Adenosine/Inosine/Uridine is linked to the complex of TT_C0733 [bmpA]/TT_C0934 [bmpA] + rbsC/TT_C0935 [nupC] + TT_C0734 [nupA]/TT_C0938 [nupA] + TT_C1504 [nupB] (relation type not given).
* Zinc cation is linked to the complex of mntA + mntB + TT_C0227 [znuA] (relation type not given).
* Biotin is linked to bioY (relation type not given).
* Biotin is linked to bioY (relation type not given).
* sn-Glycerol 3-phosphate is linked to TT_C1513 [ugpB]/TT_C1514 [ugpB]/TT_C1573 [ugpB] (relation type not given).

[Genes]
* TT_C1936: tungstate-binding protein precursor [K05772]
* TT_C1935: tungstate transport system permease protein [K05773]
* TT_C1934: tungstate transport ATP-binding protein [K06857; EC 7.3.2.6]
* TT_C0421: ABC transporter substrate-binding protein (taurine) [K15553]
* TT_C0419: ABC transporter permease protein [K15554]
* TT_C0420: ABC transporter ATP-binding protein (taurine) [K15555; EC 7.6.2.14]
* TT_C0365: molybdate-binding protein [K02020]
* modB (TT_C0364): molybdenum transport system permease protein modB [K02018]
* TT_C0363: ABC transporter ATP-binding protein [K02017; EC 7.3.2.5]
* TT_C1264: iron(III)-binding protein [K02012]
* sfuB (TT_C1265): iron(III)-transport system permease protein sfuB [K02011]
* sfuC (TT_C1266): iron(III)-transport ATP-binding protein sfuC [K02010; EC 7.2.2.7]
* TT_C1456: thiamine-binding protein [K02064]
* TT_C1455: transporter [K02063]
* TT_C0873: spermidine/putrescine-binding protein [K11069]
* potC (TT_C0874): spermidine/putrescine transport system permease protein potC [K11070]
* potB (TT_C0875): spermidine/putrescine transport system permease protein potB [K11071]
* potA (TT_C0876): spermidine/putrescine transport ATP-binding protein potA [K11072; EC 7.6.2.11]
* TT_C0211: sugar-binding transport ATP-binding protein [K10112; EC 7.5.2.-]
* TT_C0611: sugar transport ATP-binding protein [K10112; EC 7.5.2.-]
* TT_C1288: maltose/maltodextrin-binding protein [K15770]
* malF (TT_C1287): maltose transport system permease protein malF [K15771]
* malG (TT_C1286): maltose transport system permease protein malG [K15772]
* TT_C1627: trehalose/maltose-binding protein [K10236]
* malF (TT_C1628): maltose transport system permease protein malF [K10237]
* malG (TT_C1629): maltose transport system permease protein malG [K10238]
* TT_C0733: membrane lipoprotein [K07335]
* TT_C0934: ABC transporter periplasmic binding protein [K07335]
* TT_C1504: transporter [K23535]
* TT_C0935: putative transport system permease ABC transporter protein [K23536]
* rbsC (TT_C1505): ribose transport system permease protein rbsC [K23536]
* TT_C0734: sugar transport ATP-binding protein [K23537]
* TT_C0938: probable ATP transporter, ATP-binding protein [K23537]
* TT_C0328: glucose-binding protein [K17315]
* TT_C0327: glucose transport system permease protein [K17316]
* TT_C0326: sugar transport system permease protein [K17317]
* TT_C1513: sugar-binding protein [K05813]
* TT_C1514: sugar-binding protein [K05813]
* TT_C1573: glycerol-3-phosphate-binding protein [K05813]
* TT_C1726: phosphate-binding protein [K02040]
* pstC (TT_C1725): phosphate transport system permease protein pstC [K02037]
* pstA (TT_C1724): phosphate transport system permease protein pstA [K02038]
* pstB (TT_C1723): phosphate transport ATP-binding protein pstB [K02036; EC 7.3.2.1]
* TT_C0082: leucine-, isoleucine-, valine-, threonine-, and alanine-binding protein [K01999]
* TT_C0221: leucine-, isoleucine-, valine-, threonine-, and alanine-binding protein [K01999]
* TT_C0338: leucine-, isoleucine-, valine-, threonine-, and alanine-binding protein [K01999]
* TT_C0597: leucine-, isoleucine-, valine-, threonine-, and alanine-binding protein [K01999]
* TT_C0966: leucine-, isoleucine-, valine-, threonine-, and alanine-binding protein [K01999]
* livH (TT_C0080): branched-chain amino acid transport system permease protein livH [K01997]
* livH (TT_C0220): branched-chain amino acid transport system permease protein livH [K01997]
* livH (TT_C0337): branched-chain amino acid transport system permease protein livH [K01997]
* livH (TT_C0598): branched-chain amino acid transport system permease protein livH [K01997]
* livH (TT_C0967): branched-chain amino acid transport system permease protein livH [K01997]
* livM (TT_C0081): branched-chain amino acid transport system permease protein livM [K01998]
* livM (TT_C0216): branched-chain amino acid transport system permease protein livM [K01998]
* TT_C0336: branched amino acid transport system permease [K01998]
* livM (TT_C0599): branched-chain amino acid transport system permease protein livM/branched-chain amino acid transport ATP-binding protein livG [K01995, K01998]
* livM (TT_C0968): branched-chain amino acid transport system permease protein livM [K01998]
* livG (TT_C0078): branched-chain amino acid transport ATP-binding protein livG [K01995]
* livG (TT_C0218): branched-chain amino acid transport ATP-binding protein livG [K01995]
* livG (TT_C0335): branched-chain amino acid transport ATP-binding protein livG [K01995]
* livG (TT_C0969): branched-chain amino acid transport ATP-binding protein livG [K01995]
* livF (TT_C0083): branched-chain amino acid transport ATP-binding protein livF [K01996]
* livF (TT_C0219): branched-chain amino acid transport ATP-binding protein livF [K01996]
* livF (TT_C0334): branched-chain amino acid transport ATP-binding protein livF [K01996]
* livF (TT_C0600): branched-chain amino acid transport ATP-binding protein livF [K01996]
* livF (TT_C0970): branched-chain amino acid transport ATP-binding protein livF [K01996]
* TT_P0175: ferrichrome-binding protein [K23227]
* TT_C0227: manganese-binding protein [K09815]
* mntB (TT_C0085): manganese transport system membrane protein mntB [K09816]
* mntA (TT_C0084): manganese transport system ATP-binding protein mntA [K09817; EC 7.2.2.20]
* bioY (TT_C0548): probable bioY protein [K03523]
* TT_C1558: sodium export permease protein [K09696]
* TT_C1559: ABC transporter ATP-binding protein [K09697; EC 7.2.2.4]
* TT_C1775: ABC transporter permease protein [K09808]
* TT_C1071: ABC transporter ATP-binding protein [K09810; EC 7.6.2.-]
* TT_C1041: heme exporter protein C [K02195]
* TT_C1042: heme exporter protein B [K02194]
* TT_C1043: ABC transporter ATP-binding protein [K02193; EC 7.6.2.5]
* TT_C0029: hypothetical membrane spanning protein [K07091]
* TT_C0030: hypothetical membrane spanning protein [K11720]
* TT_C0744: hypothetical conserved membrane spanning protein [K11720]
* TT_C0071: probable ABC transport protein, ATP-binding component [K06861; EC 7.5.2.5]
* ftsX (TT_C0704): cell division protein ftsX [K09811]
* ftsE (TT_C0928): cell division ATP-binding protein ftsE [K09812]
* TT_C0977: multidrug resistance ABC transporter ATP-binding and permease protein [K18889]
* TT_C0976: multidrug resistance ABC transporter ATP-binding and permease protein [K18890]
